Lipoprotein biosynthesis (N-acyl transfer) in Methylotenera oryzisoli

Class: Protein modification. Proteins placed by automatic annotation (unreviewed entries).

Member: apolipoprotein N-acyltransferase (EC 2.3.1.269). Genes: lnt (C3Y98_10360, A0A4Y9VP02)
  N-terminal S-1,2-diacyl-sn-glyceryl-L-cysteinyl-[lipoprotein] + a glycerophospholipid = N-acyl-S-1,2-diacyl-sn-glyceryl-L-cysteinyl-[lipoprotein] + a 2-acyl-sn-glycero-3-phospholipid + H(+) [RHEA:48228]
